(R)-pantothenate biosynthesis in Pseudomonas meliae

Class: Cofactor biosynthesis. Proteins placed by automatic annotation (unreviewed entries).

Sub-pathway: (R)-pantoate from 3-methyl-2-oxobutanoate
Step 1 of 2: 3-methyl-2-oxobutanoate hydroxymethyltransferase (EC 2.1.2.11). Genes: panB (ALO64_01353, A0A0P9USL3)
  (6R)-5,10-methylene-5,6,7,8-tetrahydrofolate + 3-methyl-2-oxobutanoate + H2O = 2-dehydropantoate + (6S)-5,6,7,8-tetrahydrofolate [RHEA:11824]
Step 2 of 2: 2-dehydropantoate 2-reductase (EC 1.1.1.169). Genes: ALO64_00085 (A0A0P9UCS9), ALO64_04366 (A0A0P9UKT9)
  (R)-pantoate + NADP(+) = 2-dehydropantoate + NADPH + H(+) [RHEA:16233]

Sub-pathway: (R)-pantothenate from (R)-pantoate and beta-alanine
Step 1 of 1: pantoate--beta-alanine ligase (AMP-forming) (EC 6.3.2.1). Genes: panC (ALO64_01354, A0A0P9U035)
  (R)-pantoate + beta-alanine + ATP = (R)-pantothenate + AMP + diphosphate + H(+) [RHEA:10912]
